Thiamine diphosphate biosynthesis in Methanocaldococcus vulcanius M7

Class: Cofactor biosynthesis. Proteins placed by automatic annotation (unreviewed entries).

Sub-pathway: thiamine diphosphate from thiamine phosphate
Step 1 of 1: thiamine-phosphate kinase (EC 2.7.4.16). Genes: thiL (Metvu_0961, C9RGW7)
  thiamine phosphate + ATP = thiamine diphosphate + ADP [RHEA:15913]

Not placed at a step:
Member: tRNA uracil 4-sulfurtransferase (EC 2.8.1.4). Genes: thiI (Metvu_1747, C9RE69)
  [ThiI sulfur-carrier protein]-S-sulfanyl-L-cysteine + a uridine in tRNA + 2 reduced [2Fe-2S]-[ferredoxin] + ATP + H(+) = [ThiI sulfur-carrier protein]-L-cysteine + a 4-thiouridine in tRNA + 2 oxidized [2Fe-2S]-[ferredoxin] + AMP + diphosphate [RHEA:24176]
  [ThiS sulfur-carrier protein]-C-terminal Gly-Gly-AMP + S-sulfanyl-L-cysteinyl-[cysteine desulfurase] + AH2 = [ThiS sulfur-carrier protein]-C-terminal-Gly-aminoethanethioate + L-cysteinyl-[cysteine desulfurase] + A + AMP + 2 H(+) [RHEA:43340]
Member: phosphomethylpyrimidine synthase (EC 4.1.99.17). Genes: thiC (Metvu_0639, C9RFZ6)
  5-amino-1-(5-phospho-beta-D-ribosyl)imidazole + S-adenosyl-L-methionine = 4-amino-2-methyl-5-(phosphooxymethyl)pyrimidine + CO + 5'-deoxyadenosine + formate + L-methionine + 3 H(+) [RHEA:24840]
Member: sulfide-dependent adenosine diphosphate thiazole synthase (EC 2.4.2.59). Genes: thi4 (Metvu_1585, C9RDQ9)
  hydrogen sulfide + glycine + NAD(+) = ADP-5-ethyl-4-methylthiazole-2-carboxylate + nicotinamide + 3 H2O + H(+) [RHEA:55704]
